Polyamine metabolism > cadaverine biosynthesis
Helianthus annuus, MapMan bin assignment (PLAZA 5.0)

Identifier: 8.3
Parent bin: Polyamine metabolism
Child terms with annotated genes: Polyamine metabolism > cadaverine biosynthesis > lysine decarboxylase (3)

Polyamine metabolism > cadaverine biosynthesis > lysine decarboxylase (3):
HanXRQChr03g0067221, HanXRQChr03g0067331, HanXRQChr03g0067391
